Organism: Arabidopsis thaliana
Source: MapMan bin assignment (PLAZA 5.0)

Genes assigned to this bin (2):
- AT5G65750 (2-oxoglutarate dehydrogenase, E1 component)
- AT3G55410 (2-oxoglutarate dehydrogenase, E1 component)

MapMan bin: Cellular respiration > tricarboxylic acid cycle > 2-oxoglutarate dehydrogenase complex > component E1
Identifier: 2.3.4.1
Parent bin: Cellular respiration > tricarboxylic acid cycle > 2-oxoglutarate dehydrogenase complex
